Gut microbiome atlas model msp_0476: Sphingolipid metabolism
Organism: Muribaculaceae bacterium sp5 (metagenomic species pangenome msp_0476)
5 reactions.
The model file names no subsystems; reactions are grouped by the subsystem or pathway that their identifiers have in BiGG, VMH, KEGG or MetaCyc, so a group may be only a fragment of its pathway.

- H2O + Sphingomyelin → Ceramide + Phosphocholine in the cytosol. Sphingomyelin cholinephosphohydrolase (EC 3.1.4.12), no gene assigned.
- H2O + LacCer → beta D-Galactose + Glucocerebroside in the cytosol. beta-D-Galactosyl-1,4-beta-D-glucosylceramide galactohydrolase (EC 3.2.1.23), no gene assigned.
- H2O + Glucocerebroside → D-Glucose + Ceramide in the cytosol. D-Glucosyl-N-acylsphingosine glucohydrolase (EC 3.2.1.45), no gene assigned.
- H2O + Sulfatide → Sulfate + H+ + Cerebroside in the cytosol. Sulfatide sulfohydrolase (EC 3.1.6.1, 3.1.6.8), no gene assigned.
- H2O + LacCer → Galactose + Glucocerebroside in the cytosol. beta-D-Galactosyl-1,4-beta-D-glucosylceramide galactohydrolase (EC 3.2.1.23), no gene assigned.